Organism: Magnolia biondii
Source: MapMan bin assignment (PLAZA 5.0)

Genes assigned to this bin (5):
MBI16_g17840_MAGBIO, MBI16_g26719_MAGBIO, MBI16_g26720_MAGBIO, MBI16_g36425_MAGBIO, MBI16_g39579_MAGBIO

MapMan bin: Coenzyme metabolism > tetrapyrrol biosynthesis > 5-aminolevulinic acid formation > glutamyl-tRNA reductase
Identifier: 7.12.1.2
Parent bin: Coenzyme metabolism > tetrapyrrol biosynthesis > 5-aminolevulinic acid formation
